# RNA biosynthesis > transcriptional regulation > transcription factor (LIM)

Organism: Asparagus officinalis
Source: MapMan bin assignment (PLAZA 5.0)

Genes assigned to this bin (6):
- evm.TU.AsparagusV1_03.3207.V1.1
- evm.TU.AsparagusV1_02.42.V1.1
- evm.TU.AsparagusV1_04.885.V1.1
- evm.TU.AsparagusV1_08.3581.V1.1
- evm.TU.AsparagusV1_10.1634.V1.1
- evm.TU.AsparagusV1_08.1088.V1.1

Identifier: 15.5.39
Parent bin: RNA biosynthesis > transcriptional regulation
